Na+-translocating Fd:NADH oxidoreductase in Marichromatium purpuratum 984

Genome GCF_000224005.2 (Gammaproteobacteria); 6 of 6 orthologous groups present.

- RnfA, Na+-translocating ferredoxin:NAD+ oxidoreductase RNF, RnfA subunit (COG4657; EC 7.2.1.2): MARPU_RS03885 (WP_005224364.1, 193 aa), MARPU_RS10535 (WP_005223355.1, 196 aa), MARPU_RS15850 (WP_005223102.1, 191 aa)
  2 reduced [2Fe-2S]-[ferredoxin] + Na(+)(in) + NAD(+) + H(+) = 2 oxidized [2Fe-2S]-[ferredoxin] + Na(+)(out) + NADH
- RnfB, Na+-translocating ferredoxin:NAD+ oxidoreductase RNF, RnfB subunit (COG2878; EC 7.2.1.2): MARPU_RS03880 (WP_005224363.1, 183 aa), MARPU_RS10565 (WP_025275280.1, 288 aa), MARPU_RS15855 (WP_005223103.1, 179 aa)
  2 reduced [2Fe-2S]-[ferredoxin] + Na(+)(in) + NAD(+) + H(+) = 2 oxidized [2Fe-2S]-[ferredoxin] + Na(+)(out) + NADH
- RnfC, Na+-translocating ferredoxin:NAD+ oxidoreductase  RNF, RnfC subunit (COG4656; EC 7.2.1.2): MARPU_RS03875 (WP_005224362.1, 531 aa), MARPU_RS10555 (WP_005223347.1, 446 aa), MARPU_RS15860 (WP_005223104.1, 508 aa)
  2 reduced [2Fe-2S]-[ferredoxin] + Na(+)(in) + NAD(+) + H(+) = 2 oxidized [2Fe-2S]-[ferredoxin] + Na(+)(out) + NADH
- RnfD, Na+-translocating ferredoxin:NAD+ oxidoreductase  RNF, RnfD subunit (COG4658; EC 7.2.1.2): MARPU_RS03870 (WP_005224361.1, 348 aa), MARPU_RS10550 (WP_005223349.1, 347 aa), MARPU_RS15865 (WP_005223106.1, 362 aa)
  2 reduced [2Fe-2S]-[ferredoxin] + Na(+)(in) + NAD(+) + H(+) = 2 oxidized [2Fe-2S]-[ferredoxin] + Na(+)(out) + NADH
- RnfE, Na+-translocating ferredoxin:NAD+ oxidoreductase  RNF, RnfE subunit (COG4660; EC 7.2.1.2): MARPU_RS03860 (WP_005224359.1, 234 aa), MARPU_RS10540 (WP_005223353.1, 219 aa), MARPU_RS15875 (WP_005223109.1, 228 aa)
  2 reduced [2Fe-2S]-[ferredoxin] + Na(+)(in) + NAD(+) + H(+) = 2 oxidized [2Fe-2S]-[ferredoxin] + Na(+)(out) + NADH
- RnfG, Na+-translocating ferredoxin:NAD+ oxidoreductase RNF, RnfG subunit (COG4659; EC 7.2.1.2): MARPU_RS03865 (WP_005224360.1, 223 aa), MARPU_RS10545 (WP_005223351.1, 233 aa), MARPU_RS15870 (WP_005223107.1, 215 aa)
  2 reduced [2Fe-2S]-[ferredoxin] + Na(+)(in) + NAD(+) + H(+) = 2 oxidized [2Fe-2S]-[ferredoxin] + Na(+)(out) + NADH
